Organism: Tahibacter aquaticus. Proteins placed by automatic annotation (unreviewed entries).

Sub-pathway: 7,8-dihydroneopterin triphosphate from GTP
Step 1 of 1: GTP cyclohydrolase I (EC 3.5.4.16). Genes: folE2 (DFR29_112103, A0A4R6YRT0), folE (DFR29_1026, A0A4R6Z6H0)
  GTP + H2O = 7,8-dihydroneopterin 3'-triphosphate + formate + H(+) [RHEA:17473]

Pathway: 7,8-dihydroneopterin triphosphate biosynthesis (cofactor biosynthesis) in Tahibacter aquaticus.
